L-leucine biosynthesis in Nocardioides turkmenicus

Class: Amino-acid biosynthesis. Proteins placed by automatic annotation (unreviewed entries).

Sub-pathway: L-leucine from 3-methyl-2-oxobutanoate
Step 1 of 4: 2-isopropylmalate synthase (EC 2.3.3.13). Genes: leuA (G5C66_05885, A0A6M1QX86), leuA (G5C66_24530, A0A6M1R0R9)
  3-methyl-2-oxobutanoate + acetyl-CoA + H2O = (2S)-2-isopropylmalate + CoA + H(+) [RHEA:21524]
Step 2 of 4: 3-isopropylmalate dehydratase (EC 4.2.1.33). Genes: leuC (G5C66_07245, A0A6M1QRR1), leuD (G5C66_07250, A0A6M1QX77)
  (2R,3S)-3-isopropylmalate = (2S)-2-isopropylmalate [RHEA:32287]
Step 3 of 4: 3-isopropylmalate dehydrogenase (EC 1.1.1.85). Genes: leuB (G5C66_07065, A0A6M1QYR5)
  (2R,3S)-3-isopropylmalate + NAD(+) = 4-methyl-2-oxopentanoate + CO2 + NADH [RHEA:32271]
Step 4 of 4: branched-chain-amino-acid transaminase (EC 2.6.1.42). Genes: G5C66_07070 (A0A6M1QRN2)
  L-leucine + 2-oxoglutarate = 4-methyl-2-oxopentanoate + L-glutamate [RHEA:18321]
  L-isoleucine + 2-oxoglutarate = (S)-3-methyl-2-oxopentanoate + L-glutamate [RHEA:24801]
  L-valine + 2-oxoglutarate = 3-methyl-2-oxobutanoate + L-glutamate [RHEA:24813]
